LPS core biosynthesis in Rouxiella badensis

Class: Bacterial outer membrane biogenesis. Proteins placed by automatic annotation (unreviewed entries).

Member: ADP-glyceromanno-heptose 6-epimerase (EC 5.1.3.20). Genes: hldD (BS640_13835, A0A1X0WDN7)
  ADP-D-glycero-beta-D-manno-heptose = ADP-L-glycero-beta-D-manno-heptose [RHEA:17577]
Member: D-glycero-beta-D-manno-heptose 1-phosphate adenylyltransferase (EC 2.7.7.70); D-glycero-beta-D-manno-heptose-7-phosphate kinase (EC 2.7.1.167). Genes: hldE (BS640_18485, A0A1X0WB19)
  D-glycero-beta-D-manno-heptose 1-phosphate + ATP + H(+) = ADP-D-glycero-beta-D-manno-heptose + diphosphate [RHEA:27465]
  D-glycero-beta-D-manno-heptose 7-phosphate + ATP = D-glycero-beta-D-manno-heptose 1,7-bisphosphate + ADP + H(+) [RHEA:27473]
Member: lipid IVA 3-deoxy-D-manno-octulosonic acid transferase (EC 2.4.99.12); (Kdo)-lipid IVA 3-deoxy-D-manno-octulosonic acid transferase (EC 2.4.99.13). Genes: BS640_13790 (A0A1X0WDR9)
  lipid IVA (E. coli) + CMP-3-deoxy-beta-D-manno-octulosonate = alpha-Kdo-(2->6)-lipid IVA (E. coli) + CMP + H(+) [RHEA:28066]
  alpha-Kdo-(2->6)-lipid IVA (E. coli) + CMP-3-deoxy-beta-D-manno-octulosonate = alpha-Kdo-(2->4)-alpha-Kdo-(2->6)-lipid IVA (E. coli) + CMP + H(+) [RHEA:28062]
Other members. Genes: BS640_08640 (A0A1X0WGU0)
